Isoprenoid biosynthesis in Spiribacter salinus M19-40

Genome GCF_000319575.2 (Gammaproteobacteria); 10 of 18 orthologous groups present.

- GlpA, Glycerol-3-phosphate dehydrogenase (COG0578; EC 1.1.5.3): SPISAL_RS08090 (WP_016353986.1, 509 aa)
- GpsA, Glycerol-3-phosphate dehydrogenase (COG0240; EC 1.1.1.94): SPISAL_RS00065 (WP_016352421.1, 333 aa)
- LldD, Isopentenyl-diphosphate delta-isomerase (COG1304; EC 5.3.3.2): SPISAL_RS03555 (WP_016353100.1, 391 aa)
- Dxr, 1-deoxy-D-xylulose 5-phosphate reductoisomerase (COG0743; EC 1.1.1.267): SPISAL_RS04560 (WP_187287982.1, 396 aa)
- IspA, Geranylgeranyl pyrophosphate synthase (COG0142; EC 2.5.1.10): SPISAL_RS05025 (WP_016353390.1, 288 aa), SPISAL_RS06655 (WP_016353713.1, 295 aa), SPISAL_RS06845 (WP_016353750.1, 325 aa)
- IspD, 2-C-methyl-D-erythritol 4-phosphate cytidylyltransferase (COG1211; EC 2.7.7.60): SPISAL_RS04480 (WP_041389219.1, 234 aa)
- IspE, 4-diphosphocytidyl-2-C-methyl-D-erythritol 2-phosphate synthase (COG1947; EC 2.7.1.148): SPISAL_RS07170 (WP_016353812.1, 284 aa)
- IspF, 2-C-methyl-D-erythritol 2,4-cyclodiphosphate synthase (COG0245; EC 4.6.1.12): SPISAL_RS04475 (WP_041389617.1, 160 aa)
- IspG, 4-hydroxy-3-methylbut-2-enyl diphosphate synthase IspG/GcpE (COG0821; EC 1.17.7.1;EC 1.17.7.3): SPISAL_RS04315 (WP_016353247.1, 413 aa)
- IspH, 4-Hydroxy-3-methylbut-2-enyl diphosphate reductase IspH (COG0761; EC 1.17.7.4): SPISAL_RS06795 (WP_016353740.1, 329 aa)
Not found in this genome: DAK1 (COG2376), GldA (COG0371), PksG (COG3425), HMG1 (COG1257), ERG12 (COG1577), ERG8 (COG3890), MVD1 (COG3407), Idi (COG1443)
